L-phenylalanine biosynthesis in Deinococcus budaensis

Class: Amino-acid biosynthesis. Proteins placed by automatic annotation (unreviewed entries).

Sub-pathway: phenylpyruvate from prephenate
Step 1 of 1: prephenate dehydratase (EC 4.2.1.51). Genes: HNQ09_000609 (A0A7W8GCS5)
  prephenate + H(+) = 3-phenylpyruvate + CO2 + H2O [RHEA:21648]
